Glutathione metabolism in Reyranella soli NBRC 108950
Subsystem of AGORA2 Reyranella soli NBRC 108950, a genome-scale metabolic model of Reyranella soli NBRC 108950, version 2.01. It holds 8 reactions and 22 genes.

- L-3-Cyanoalanine + L-glutamate + H+ <-> gamma-Glutamyl-beta-cyanoalanine + H2O in the cytosol. (5-Glutamyl)-peptide:amino-acid 5-glutamyltransferase (EC 2.3.2.2), encoded by Reyranella_soli_NBRC_108950__.RAST.CDS.805 or Reyranella_soli_NBRC_108950__.RAST.CDS.1590 or Reyranella_soli_NBRC_108950__.RAST.CDS.8734 or Reyranella_soli_NBRC_108950__.RAST.CDS.6316 or Reyranella_soli_NBRC_108950__.RAST.CDS.6180 or Reyranella_soli_NBRC_108950__.RAST.CDS.2218 or Reyranella_soli_NBRC_108950__.RAST.CDS.8592 or Reyranella_soli_NBRC_108950__.RAST.CDS.5558 or Reyranella_soli_NBRC_108950__.RAST.CDS.3146 or Reyranella_soli_NBRC_108950__.RAST.CDS.3174 or Reyranella_soli_NBRC_108950__.RAST.CDS.5368 or Reyranella_soli_NBRC_108950__.RAST.CDS.32 or Reyranella_soli_NBRC_108950__.RAST.CDS.424.
- L-3-Cyanoalanine + L-glutamate + 2 H+ -> gamma-Glutamyl-3-aminopropiononitrile + CO2 + H2O in the cytosol. (5-Glutamyl)-peptide:amino-acid 5-glutamyltransferase (EC 2.3.2.2), encoded by Reyranella_soli_NBRC_108950__.RAST.CDS.5368 or Reyranella_soli_NBRC_108950__.RAST.CDS.3174 or Reyranella_soli_NBRC_108950__.RAST.CDS.424 or Reyranella_soli_NBRC_108950__.RAST.CDS.32 or Reyranella_soli_NBRC_108950__.RAST.CDS.5558 or Reyranella_soli_NBRC_108950__.RAST.CDS.8592 or Reyranella_soli_NBRC_108950__.RAST.CDS.2218 or Reyranella_soli_NBRC_108950__.RAST.CDS.3146 or Reyranella_soli_NBRC_108950__.RAST.CDS.8734 or Reyranella_soli_NBRC_108950__.RAST.CDS.6316 or Reyranella_soli_NBRC_108950__.RAST.CDS.6180 or Reyranella_soli_NBRC_108950__.RAST.CDS.805 or Reyranella_soli_NBRC_108950__.RAST.CDS.1590.
- L-cysteinylglycine + H2O -> L-cysteine + Glycine in the cytosol. Alanyl Aminopeptidase (Cys-Gly) (EC 3.4.11.1, 3.4.11.2, 3.4.11.23, 3.4.13.-, 3.4.13.18), encoded by Reyranella_soli_NBRC_108950__.RAST.CDS.177 or Reyranella_soli_NBRC_108950__.RAST.CDS.1223 or Reyranella_soli_NBRC_108950__.RAST.CDS.1952 or Reyranella_soli_NBRC_108950__.RAST.CDS.7761.
- ATP + L-cysteine + L-glutamate -> ADP + gamma-L-Glutamyl-L-cysteine + H+ + phosphate in the cytosol. Gamma-Glutamylcysteine Synthetase (EC 6.3.2.2), encoded by Reyranella_soli_NBRC_108950__.RAST.CDS.4072.
- ATP + gamma-L-Glutamyl-L-cysteine + Glycine -> ADP + Reduced glutathione + H+ + phosphate in the cytosol. Glutathione Synthetase (EC 6.3.2.3), encoded by Reyranella_soli_NBRC_108950__.RAST.CDS.90 or Reyranella_soli_NBRC_108950__.RAST.CDS.9306.
- 2 Reduced glutathione + Hydrogen peroxide -> Oxidized glutathione + 2 H2O in the cytosol. Glutathione Peroxidase (EC 1.11.1.9), encoded by Reyranella_soli_NBRC_108950__.RAST.CDS.2388.
- 2 Reduced glutathione + NADP+ <-> Oxidized glutathione + H+ + NADPH in the cytosol. glutathione disulfide reductase (EC 1.8.1.7), encoded by Reyranella_soli_NBRC_108950__.RAST.CDS.1667.
- L-cysteinylglycine + L-glutamate -> Reduced glutathione + H2O in the cytosol. Gamma-glutamyltransferase (EC 2.3.2.2), encoded by Reyranella_soli_NBRC_108950__.RAST.CDS.6316 or Reyranella_soli_NBRC_108950__.RAST.CDS.8734 or Reyranella_soli_NBRC_108950__.RAST.CDS.6180 or Reyranella_soli_NBRC_108950__.RAST.CDS.805 or Reyranella_soli_NBRC_108950__.RAST.CDS.1590 or Reyranella_soli_NBRC_108950__.RAST.CDS.3174 or Reyranella_soli_NBRC_108950__.RAST.CDS.5368 or Reyranella_soli_NBRC_108950__.RAST.CDS.32 or Reyranella_soli_NBRC_108950__.RAST.CDS.424 or Reyranella_soli_NBRC_108950__.RAST.CDS.2218 or Reyranella_soli_NBRC_108950__.RAST.CDS.8592 or Reyranella_soli_NBRC_108950__.RAST.CDS.5558 or Reyranella_soli_NBRC_108950__.RAST.CDS.3146.

Genes: Reyranella_soli_NBRC_108950__.RAST.CDS.805, Reyranella_soli_NBRC_108950__.RAST.CDS.1590, Reyranella_soli_NBRC_108950__.RAST.CDS.8734, Reyranella_soli_NBRC_108950__.RAST.CDS.6316, Reyranella_soli_NBRC_108950__.RAST.CDS.6180, Reyranella_soli_NBRC_108950__.RAST.CDS.2218, Reyranella_soli_NBRC_108950__.RAST.CDS.8592, Reyranella_soli_NBRC_108950__.RAST.CDS.5558, Reyranella_soli_NBRC_108950__.RAST.CDS.3146, Reyranella_soli_NBRC_108950__.RAST.CDS.3174, Reyranella_soli_NBRC_108950__.RAST.CDS.5368, Reyranella_soli_NBRC_108950__.RAST.CDS.32, Reyranella_soli_NBRC_108950__.RAST.CDS.424, Reyranella_soli_NBRC_108950__.RAST.CDS.177, Reyranella_soli_NBRC_108950__.RAST.CDS.1223, Reyranella_soli_NBRC_108950__.RAST.CDS.1952, Reyranella_soli_NBRC_108950__.RAST.CDS.7761, Reyranella_soli_NBRC_108950__.RAST.CDS.4072, Reyranella_soli_NBRC_108950__.RAST.CDS.2388, Reyranella_soli_NBRC_108950__.RAST.CDS.1667, Reyranella_soli_NBRC_108950__.RAST.CDS.90, Reyranella_soli_NBRC_108950__.RAST.CDS.9306